# RNA processing > mRNA sequestration > mRNA-binding regulatory factor (UBP1)

Organism: Utricularia gibba
Source: MapMan bin assignment (PLAZA 5.0)

Genes assigned to this bin (1):
- unitig_32.g11558

Identifier: 16.8.3
Parent bin: RNA processing > mRNA sequestration
